L-valine biosynthesis in Shewanella maritima

Class: Amino-acid biosynthesis. Proteins placed by automatic annotation (unreviewed entries).

Sub-pathway: L-valine from pyruvate
Step 1 of 4: acetolactate synthase (EC 2.2.1.6). Genes: EXU30_01140 (A0A411PD56), ilvN (EXU30_01145, A0A411PDC8), EXU30_12855 (A0A411PN40)
  2 pyruvate + H(+) = (2S)-2-acetolactate + CO2 [RHEA:25249]
Step 2 of 4: ketol-acid reductoisomerase (NADP(+)) (EC 1.1.1.86); ketol-acid reductoisomerase [NAD(P)(+)] (EC 1.1.1.383). Genes: ilvC (EXU30_12845, A0A411PJ26)
  (2R)-2,3-dihydroxy-3-methylbutanoate + NADP(+) = (2S)-2-acetolactate + NADPH + H(+) [RHEA:22068]
Step 3 of 4: dihydroxy-acid dehydratase (EC 4.2.1.9). Genes: ilvD (EXU30_12865, A0A411PIS6)
  (2R,3R)-2,3-dihydroxy-3-methylpentanoate = (S)-3-methyl-2-oxopentanoate + H2O [RHEA:27694]
  (2R)-2,3-dihydroxy-3-methylbutanoate = 3-methyl-2-oxobutanoate + H2O [RHEA:24809]
Step 4 of 4: branched-chain-amino-acid transaminase (EC 2.6.1.42). Genes: EXU30_12815 (A0A411PIR2)
  L-valine + 2-oxoglutarate = 3-methyl-2-oxobutanoate + L-glutamate [RHEA:24813]
  L-leucine + 2-oxoglutarate = 4-methyl-2-oxopentanoate + L-glutamate [RHEA:18321]
  L-isoleucine + 2-oxoglutarate = (S)-3-methyl-2-oxopentanoate + L-glutamate [RHEA:24801]
